A KEGG organism pathway
Organism: Babylonia areolata (ivory shell) (Eukaryotes > Animals > other Protostomes > Mollusks)
Projected from a reference pathway through KEGG orthologs, so not all of it need apply to this organism.
Only part of this genome's gene assignments is listed here.

[Reactions]
Thiamin monophosphate => Thiamine. Thiamin monophosphate + H2O <=> Thiamine + Orthophosphate (R02135, EC 3.1.3.1). Catalysed by alkaline phosphatase: 143298502.
Thiamine => Thiamin diphosphate. ATP + Thiamine <=> AMP + Thiamin diphosphate (R00619, EC 2.7.6.2). Catalysed by thiamine pyrophosphokinase: 143276452.
Thiamin diphosphate => Thiamin monophosphate. Thiamin diphosphate + H2O <=> Thiamin monophosphate + Orthophosphate (R00615, EC 3.6.1.15). Catalysed by nucleoside-triphosphatase: 143295764.
Thiamin triphosphate => Thiamin diphosphate. Thiamin triphosphate + H2O <=> Thiamin diphosphate + Orthophosphate (R00618, EC 3.6.1.28). Catalysed by thiamine-triphosphatase: 143300607.
[Enzyme]-cysteine + L-Cysteine => [Enzyme]-S-sulfanylcysteine. [Enzyme]-cysteine + L-Cysteine <=> [Enzyme]-S-sulfanylcysteine + L-Alanine (R07460, EC 2.8.1.7). Catalysed by cysteine desulfurase: 143285387.

Name of this pathway: Thiamine metabolism - Babylonia areolata (ivory shell)
KEGG pathway barl00730
Class: Metabolism > Metabolism of cofactors and vitamins
